Cell wall organisation > cell wall proteins > expansin activities > beta-class expansin
Actinidia chinensis, MapMan bin assignment (PLAZA 5.0)

Identifier: 21.4.2.3
Parent bin: Cell wall organisation > cell wall proteins > expansin activities

Genes assigned to this bin (3):
- Actinidia09861
- Actinidia11045
- Actinidia39310
